Oxalate degradation in Kribbella flavida DSM 17836

Class: Metabolic intermediate degradation. Proteins placed by automatic annotation (unreviewed entries).

Sub-pathway: CO(2) and formate from oxalate
Step 1 of 2: formyl-CoA transferase (EC 2.8.3.16). Genes: frc (Kfla_2142, D2PSA0)
  formyl-CoA + oxalate = oxalyl-CoA + formate [RHEA:16545]
